One subsystem of AGORA2 Peptoniphilus harei ACS 146 V Sch2b, a genome-scale metabolic model of Peptoniphilus harei ACS 146 V Sch2b, version 2.01: 54 reactions and 18 genes.
Reactions are grouped by the subsystem they have in other AGORA2 strains.

1. R07384
   CMP + 2 H+ + Plasmenylethanolamine <=> 1-Alkenyl-2-acylglycerol + CDP-ethanolamine(1-)  (cytoplasm)
   Genes: g.3675.peg.1001

2. CDP-glycerol polyglycerophosphate glycerophosphotransferase
   N-Acetyl-beta-D-mannosaminyl-1,4-N-acetyl-D- glucosaminyldiphosphoundecaprenol + 45 CDPglycerol <=> 45 CMP + 45 H+ + Prenol-45n teichoic acid  (cytoplasm)

3. D-alanine-polyphosphoribitol ligase
   45 D-alanine + 45 ATP + Prenol-45n teichoic acid => 45 AMP + 45 H2O + 45 Diphosphate + Prenol-45n teichoic acid-alanine substituted  (cytoplasm)

4. Teichoic acid D-alanine substituted export
   Peptidoglycan polymer (n-1 subunits) + Prenol-45n teichoic acid-alanine substituted <=> glycerol teichoic acid (n=45), linked, D-ala substituted + Undecaprenyl phosphate  (cytoplasm)

5. UDP-N-acetylglucosamine:undecaprenylphosphate N-acetylglucosamine -1-phosphate transferase, EC 2.7.8.33
   UDP-N-acetyl-alpha-D-glucosamine(2-) + Undecaprenyl phosphate => UMP + Undecaprenyl diphospho N-acetyl-glucosamine  (cytoplasm)
   Genes: g.3675.peg.843

6. Minor teichoic acid synthesis (n=30)
   H2O + 30 UDP-N-acetyl-D-galactosamine(2-) + 30 UDPglucose <=> minor teichoic acid (acetylgalactosamine glucose phosphate, n=30) + 30 UDP + 30 UMP  (cytoplasm)

7. phospho-N-acetylmuramoyl-pentapeptide-transferase (gamma-glutamate), EC 2.7.8.13
   UDP-N-acetylmuramoyl-L-alanyl-gamma-D-glutamyl-L-lysyl-D-alanyl-D-alanine + Undecaprenyl phosphate => Undecaprenyl-diphospho-N-acetylmuramoyl-L-alanyl-gamma-D-glutamyl-L-lysyl-D-alanyl-D-alanine + UMP  (cytoplasm)
   Genes: g.3675.peg.1001

8. UDP-N-acetylglucosamine-N-acetylmuramyl-(pentapeptide)pyrophosphoryl-undecaprenol N-acetylglucosamine transferase, EC 2.4.1.227
   Undecaprenyl-diphospho-N-acetylmuramoyl-L-alanyl-gamma-D-glutamyl-L-lysyl-D-alanyl-D-alanine + UDP-N-acetyl-alpha-D-glucosamine(2-) => H+ + Undecaprenyl-diphospho-N-acetylmuramoyl-(N-acetylglucosamine)-L-alanyl-gamma-D-glutamyl-L-lysyl-D-alanyl-D-alanine + UDP  (cytoplasm)
   Genes: g.3675.peg.1681

9. phospho-N-acetylmuramoyl-pentapeptide-transferase (meso-2,6-diaminopimelate), EC 2.7.8.13
   Undecaprenyl phosphate + UDP-N-acetylmuramoyl-L-alanyl-D-glutamyl-meso-2,6-diaminopimeloyl-D-alanyl-D-alanine => Undecaprenyl-diphospho-N-acetylmuramoyl-L-alanyl-D-glutamyl-meso-2,6-diaminopimeloyl-D-alanyl-D-alanine + UMP  (cytoplasm)
   Genes: g.3675.peg.1001

10. UDP-N-acetylglucosamine-N-acetylmuramyl-(pentapeptide)pyrophosphoryl-undecaprenol N-acetylglucosamine transferase, EC 2.4.1.227
   UDP-N-acetyl-alpha-D-glucosamine(2-) + Undecaprenyl-diphospho-N-acetylmuramoyl-L-alanyl-D-glutamyl-meso-2,6-diaminopimeloyl-D-alanyl-D-alanine => H+ + Undecaprenyl-diphospho-N-acetylmuramoyl-(N-acetylglucosamine)-L-ala-D-glu-meso-2,6-diaminopimeloyl-D-ala-D-ala + UDP  (cytoplasm)
   Genes: g.3675.peg.1681

11. Peptidoglycan subunit synthesis
   Peptidoglycan polymer (n-1 subunits) + H+ + Undecaprenyl-diphospho-N-acetylmuramoyl-(N-acetylglucosamine)-L-ala-D-glu-meso-2,6-diaminopimeloyl-D-ala-D-ala => Peptidoglycan polymer (n subunits) + CO2 + Undecaprenyl diphosphate  (cytoplasm)
   Genes: g.3675.peg.554 or g.3675.peg.1430 or g.3675.peg.1363

12. undecaprenyl-diphosphatase, EC 3.6.1.27
   H2O + Undecaprenyl diphosphate => H+ + phosphate + Undecaprenyl phosphate  (cytoplasm)
   Genes: g.3675.peg.148

13. Teichoic acid glucose substituted export
   Peptidoglycan polymer (n-1 subunits) + Prenol-45n teichoic acid-glucose substituted <=> glycerol teichoic acid (n=45), linked, glucose substituted + Undecaprenyl phosphate  (cytoplasm)

14. Teichoic acid unsubstituted export
   Peptidoglycan polymer (n-1 subunits) + Prenol-45n teichoic acid <=> glycerol teichoic acid (n=45), linked, unsubstituted + Undecaprenyl phosphate  (cytoplasm)

15. Polyglycerol-phosphate alpha-glucosyltransferase
   Prenol-45n teichoic acid + 45 UDPglucose <=> 45 H+ + Prenol-45n teichoic acid-glucose substituted + 45 UDP  (cytoplasm)
   Genes: g.3675.peg.597

16. glucosamine-1-phosphate N-acetyltransferase, EC 2.3.1.157
   Acetyl-CoA + D-Glucosamine 1-phosphate => N-Acetyl-D-glucosamine 1-phosphate + CoA + H+  (cytoplasm)
   Genes: 908338.3.642_5_4.peg

17. Hexadecanoyl(palmitoyl)-glycerol-3-phosphate O-acyltransferase
   Glycerol 3-phosphate + fa6coa,Iso-C16:0 CoA Isohexadecanoyl-CoA <=> 1-hexadecanoyl-sn-glycerol 3-phosphate + CoA  (cytoplasm)
   Genes: g.3675.peg.1441 and g.3675.peg.1547

18. isoheptadecanoyl-UDP-glucosyltransferase (monoglucosyl)
   1,2-Diisoheptadecanoyl-sn-glycerol + UDPglucose <=> H+ + Monoglucosyl-1,2 diisoheptadecanoylglycerol + UDP  (cytoplasm)

19. isoheptadecanoyl-UDP-glucosyltransferase (diglucosyl)
   Monoglucosyl-1,2 diisoheptadecanoylglycerol + UDPglucose <=> Diglucosyl-1,2 diisoheptadecanoylglycerol + H+ + UDP  (cytoplasm)

20. isoheptadecanoyl-lipoteichoic acid synthesis (n=24), linked, unsubstituted, EC 2.7.8.12
   24 CDPglycerol + Diglucosyl-1,2 diisoheptadecanoylglycerol <=> 24 CMP + 24 H+ + Isoheptadecanoyllipoteichoic acid (n=24), linked, unsubstituted  (cytoplasm)

21. Isoheptadecanoyl-lipoteichoic acid synthesis n=24 linked glucose substituted
   Isoheptadecanoyllipoteichoic acid (n=24), linked, unsubstituted + 24 UDPglucose <=> 24 H+ + Isoheptadecanoyllipoteichoic acid (n=24), linked, glucose substituted + 24 UDP  (cytoplasm)
   Genes: g.3675.peg.597

22. Isoheptadecanoyl-lipoteichoic acid synthesis n=24 unlinked D-alanine substituted
   24 D-alanine + 24 ATP + Isoheptadecanoyllipoteichoic acid (n=24), linked, unsubstituted => 24 AMP + 24 H2O + Isoheptadecanoyllipoteichoic acid (n=24), linked, D-alanine substituted + 24 Diphosphate  (cytoplasm)

23. isoheptadecanoyl-lipoteichoic acid synthesis (n=24), linked, N-acetylglucosamine substituted, EC 2.7.8.-
   Isoheptadecanoyllipoteichoic acid (n=24), linked, unsubstituted + 24 UDP-N-acetyl-alpha-D-glucosamine(2-) <=> 24 H+ + Isoheptadecanoyllipoteichoic acid (n=24), linked, N-acetyl-D-glucosamine + 24 UDP  (cytoplasm)
   Genes: g.3675.peg.843

24. phosphoglucosamine mutase, EC 5.4.2.10
   D-Glucosamine 1-phosphate <=> D-Glucosamine 6-phosphate  (cytoplasm)
   Genes: 908338.3.396_3.peg

25. Stearoyl-glycerol-3-phosphate O-acyltransferase
   Glycerol 3-phosphate + Stearoyl-CoA (n-C18:0CoA) => 1-octadecanoyl-sn-glycerol 3-phosphate + CoA  (cytoplasm)
   Genes: g.3675.peg.1547 and g.3675.peg.1441

26. Stearoyl-UDP-glucosyltransferase monoglucosyl
   1,2-Diacyl-sn-glycerol (dioctadecanoyl, n-C18:0) + UDPglucose => H+ + Monoglucosyl-1,2 distearoylglycerol + UDP  (cytoplasm)

27. Stearoyl-UDP-glucosyltransferase diglucosyl
   Monoglucosyl-1,2 distearoylglycerol + UDPglucose => Diglucosyl-1,2 distearoylglycerol + H+ + UDP  (cytoplasm)

28. stearoyl-lipoteichoic acid synthesis (n=24), linked, unsubstituted, EC 2.7.8.12
   24 CDPglycerol + Diglucosyl-1,2 distearoylglycerol <=> 24 CMP + 24 H+ + Stearoyllipoteichoic acid (n=24), linked, unsubstituted  (cytoplasm)

29. Stearoyl-lipoteichoic acsd synthesis n=24 linked glucose substituted
   Stearoyllipoteichoic acid (n=24), linked, unsubstituted + 24 UDPglucose <=> 24 H+ + Stearoyllipoteichoic acid (n=24), linked, glucose substituted + 24 UDP  (cytoplasm)
   Genes: g.3675.peg.597

30. Stearoyl-lipoteichoic acid synthesis n=24 unlinked D-alanine substituted
   24 D-alanine + 24 ATP + Stearoyllipoteichoic acid (n=24), linked, unsubstituted => 24 AMP + 24 H2O + 24 Diphosphate + Stearoyllipoteichoic acid (n=24), linked, D-alanine substituted  (cytoplasm)

31. stearoyl-lipoteichoic acid synthesis (n=24), linked, N-acetylglucosamine substituted, EC 2.7.8.-
   Stearoyllipoteichoic acid (n=24), linked, unsubstituted + 24 UDP-N-acetyl-alpha-D-glucosamine(2-) <=> 24 H+ + Stearoyllipoteichoic acid (n=24), linked, N-acetyl-D-glucosamine + 24 UDP  (cytoplasm)
   Genes: g.3675.peg.843

32. Tetradecanoyl-CoA(myristoyl)-glycerol-3-phosphate O-acyltransferase
   Glycerol 3-phosphate + Tetradecanoyl-CoA (n-C14:0CoA) <=> 1-tetradecanoyl-sn-glycerol 3-phosphate + CoA  (cytoplasm)
   Genes: g.3675.peg.1547 and g.3675.peg.1441

33. anteisoheptadecanoyl-lipoteichoic acid synthesis (n=24), linked, unsubstituted, EC 2.7.8.12
   24 CDPglycerol + Diglucosyl-1,2 dianteisoheptadecanoylglycerol <=> Anteisoheptadecanoyllipoteichoic acid (n=24), linked, unsubstituted + 24 CMP + 24 H+  (cytoplasm)

34. Anteisoheptadecanoyl-lipoteichoic acid synthesis n=24 linked glucose substituted
   Anteisoheptadecanoyllipoteichoic acid (n=24), linked, unsubstituted + 24 UDPglucose <=> Anteisoheptadecanoyllipoteichoic acid (n=24), linked, glucose substituted + 24 H+ + 24 UDP  (cytoplasm)
   Genes: g.3675.peg.597

35. Anteisoheptadecanoyl-lipoteichoic acid synthesis n=24 unlinked D-alanine substituted
   Anteisoheptadecanoyllipoteichoic acid (n=24), linked, unsubstituted + 24 D-alanine + 24 ATP => Anteisoheptadecanoyllipoteichoic acid (n=24), linked, D-alanine substituted + 24 AMP + 24 H2O + 24 Diphosphate  (cytoplasm)

36. anteisoheptadecanoyl-lipoteichoic acid synthesis (n=24), linked, N-acetylglucosamine substituted, EC 2.7.8.-
   Anteisoheptadecanoyllipoteichoic acid (n=24), linked, unsubstituted + 24 UDP-N-acetyl-alpha-D-glucosamine(2-) <=> Anteisoheptadecanoyllipoteichoic acid (n=24), linked, N-acetyl-D-glucosamine + 24 H+ + 24 UDP  (cytoplasm)
   Genes: g.3675.peg.843

37. Myristoyl-lipoteichoic acid synthesis n=24 linked glucose substituted
   Myristoyllipoteichoic acid (n=24), linked, unsubstituted + 24 UDPglucose <=> 24 H+ + Myristoyllipoteichoic acid (n=24), linked, glucose substituted + 24 UDP  (cytoplasm)
   Genes: g.3675.peg.597

38. Palmitoyl-lipoteichoic acid synthesis n=24 linked glucose substituted
   Palmitoyllipoteichoic acid (n=24), linked, unsubstituted + 24 UDPglucose <=> 24 H+ + Palmitoyllipoteichoic acid (n=24), linked, glucose substituted + 24 UDP  (cytoplasm)
   Genes: g.3675.peg.597

39. Anteisopentadecanoyl-lipoteichoic acid synthesis n=24 linked glucose substituted
   Anteisopentadecanoyllipoteichoic acid (n=24), linked, unsubstituted + 24 UDPglucose <=> Anteisopentadecanoyllipoteichoic acid (n=24), linked, glucose substituted + 24 H+ + 24 UDP  (cytoplasm)
   Genes: g.3675.peg.597

40. Isotetradecanoyl-lipoteichoic acid synthesis n=24 linked glucose substituted
   Isotetradecanoyllipoteichoic acid (n=24), linked, unsubstituted + 24 UDPglucose <=> 24 H+ + Isotetradecanoyllipoteichoic acid (n=24), linked, glucose substituted + 24 UDP  (cytoplasm)
   Genes: g.3675.peg.597

41. Isopentadecanoyl-lipoteichoic acid synthesis n=24 linked glucose substituted
   Isopentadecanoyllipoteichoic acid (n=24), linked, unsubstituted + 24 UDPglucose <=> 24 H+ + Isopentadecanoyllipoteichoic acid (n=24), linked, glucose substituted + 24 UDP  (cytoplasm)
   Genes: g.3675.peg.597

42. Isohexadecanoyl-lipoteichoic acid synthesis n=24 linked glucose substituted
   Isohexadecanoyllipoteichoic acid (n=24), linked, unsubstituted + 24 UDPglucose <=> 24 H+ + Isohexadecanoyllipoteichoic acid (n=24), linked, glucose substituted + 24 UDP  (cytoplasm)
   Genes: g.3675.peg.597

43. myristoyl-lipoteichoic acid synthesis (n=24), linked, N-acetylglucosamine substituted, EC 2.7.8.-
   Myristoyllipoteichoic acid (n=24), linked, unsubstituted + 24 UDP-N-acetyl-alpha-D-glucosamine(2-) <=> 24 H+ + Myristoyllipoteichoic acid (n=24), linked, N-acetyl-D-glucosamine + 24 UDP  (cytoplasm)
   Genes: g.3675.peg.843

44. palmitoyl-lipoteichoic acid synthesis (n=24), linked, N-acetylglucosamine substituted, EC 2.7.8.-
   Palmitoyllipoteichoic acid (n=24), linked, unsubstituted + 24 UDP-N-acetyl-alpha-D-glucosamine(2-) <=> 24 H+ + Palmitoyllipoteichoic acid (n=24), linked, N-acetyl-D-glucosamine + 24 UDP  (cytoplasm)
   Genes: g.3675.peg.843

45. anteisopentadecanoyl-lipoteichoic acid synthesis (n=24), linked, N-acetylglucosamine substituted, EC 2.7.8.-
   Anteisopentadecanoyllipoteichoic acid (n=24), linked, unsubstituted + 24 UDP-N-acetyl-alpha-D-glucosamine(2-) <=> Anteisopentadecanoyllipoteichoic acid (n=24), linked, N-acetyl-D-glucosamine + 24 H+ + 24 UDP  (cytoplasm)
   Genes: g.3675.peg.843

46. isotetradecanoyl-lipoteichoic acid synthesis (n=24), linked, N-acetylglucosamine substituted, EC 2.7.8.-
   Isotetradecanoyllipoteichoic acid (n=24), linked, unsubstituted + 24 UDP-N-acetyl-alpha-D-glucosamine(2-) <=> 24 H+ + Isotetradecanoyllipoteichoic acid (n=24), linked, N-acetyl-D-glucosamine + 24 UDP  (cytoplasm)
   Genes: g.3675.peg.843

47. isopentadecanoyl-lipoteichoic acid synthesis (n=24), linked, N-acetylglucosamine substituted, EC 2.7.8.-
   Isopentadecanoyllipoteichoic acid (n=24), linked, unsubstituted + 24 UDP-N-acetyl-alpha-D-glucosamine(2-) <=> 24 H+ + Isopentadecanoyllipoteichoic acid (n=24), linked, N-acetyl-D-glucosamine + 24 UDP  (cytoplasm)
   Genes: g.3675.peg.843

48. isohexadecanoyl-lipoteichoic acid synthesis (n=24), linked, N-acetylglucosamine substituted, EC 2.7.8.-
   Isohexadecanoyllipoteichoic acid (n=24), linked, unsubstituted + 24 UDP-N-acetyl-alpha-D-glucosamine(2-) <=> 24 H+ + Isohexadecanoyllipoteichoic acid (n=24), linked, N-acetyl-D-glucosamine + 24 UDP  (cytoplasm)
   Genes: g.3675.peg.843

49. UDP-N-acetylenolpyruvoylglucosamine reductase, EC 1.1.1.158
   H+ + NADPH + UDP-N-acetyl-3-O-(1-carboxyvinyl)-D-glucosamine => NADP+ + UDP-N-acetylmuramate  (cytoplasm)
   Genes: g.3675.peg.699

50. UDP-N-acetylmuramoyl-L-alanine synthetase, EC 6.3.2.8
   L-alanine + ATP + UDP-N-acetylmuramate => ADP + H+ + phosphate + UDP-N-acetylmuramoyl-L-alanine  (cytoplasm)
   Genes: g.3675.peg.1502

51. UDP-N-acetylmuramoyl-L-alanyl-D-glutamate synthetase, EC 6.3.2.9
   ATP + D-Glutamate + UDP-N-acetylmuramoyl-L-alanine => ADP + H+ + phosphate + UDP-N-acetylmuramoyl-L-alanyl-D-glutamate  (cytoplasm)
   Genes: g.3675.peg.1102

52. UDP-N-acetylmuramoyl-L-alanyl-D-glutamyl-meso-2,6-diaminopimelate synthetase, EC 6.3.2.13
   meso-2,6-Diaminoheptanedioate + ATP + UDP-N-acetylmuramoyl-L-alanyl-D-glutamate => ADP + H+ + phosphate + UDP-N-acetylmuramoyl-L-alanyl-D-gamma-glutamyl-meso-2,6-diaminopimelate  (cytoplasm)
   Genes: g.3675.peg.1518

53. UDP-N-acetylmuramoyl-L-alanyl-D-glutamyl-meso-2,6-diaminopimeloyl-D-alanyl-D-alanine synthetase, EC 6.3.2.15
   D-Alanyl-D-alanine + ATP + UDP-N-acetylmuramoyl-L-alanyl-D-gamma-glutamyl-meso-2,6-diaminopimelate => ADP + H+ + phosphate + UDP-N-acetylmuramoyl-L-alanyl-D-glutamyl-meso-2,6-diaminopimeloyl-D-alanyl-D-alanine  (cytoplasm)
   Genes: g.3675.peg.287

54. Undecaprenyl diphosphate synthase, EC 2.5.1.31
   Farnesyl diphosphate + 8 Isopentenyl diphosphate => 8 Diphosphate + Undecaprenyl diphosphate  (cytoplasm)
   Genes: g.3675.peg.1452

Genes: g.3675.peg.843, g.3675.peg.1001, 908338.3.642_5_4.peg, g.3675.peg.1441, g.3675.peg.1547, g.3675.peg.554, g.3675.peg.1430, g.3675.peg.1363, 908338.3.396_3.peg, g.3675.peg.597, g.3675.peg.1518, g.3675.peg.1681, g.3675.peg.1102, g.3675.peg.1502, g.3675.peg.699, g.3675.peg.148, g.3675.peg.1452, g.3675.peg.287

Subsystem: Cell wall biosynthesis